Organism: Arabidopsis thaliana

Receptors in cell-cell communication lists:
1. PUT1: listed by PlantPhoneDB; from STRING
2. PUT2: listed by PlantPhoneDB; from STRING
3. PUT5: listed by PlantPhoneDB; from STRING
4. RMV1 (Polyamine transporter RMV1): listed by PlantPhoneDB; from STRING

Ligand: AT1G34047